Organism: Vibrio qinghaiensis. Proteins placed by automatic annotation (unreviewed entries).

Sub-pathway: isopentenyl diphosphate from 1-deoxy-D-xylulose 5-phosphate
Step 1 of 6: 1-deoxy-D-xylulose-5-phosphate reductoisomerase (EC 1.1.1.267). Genes: dxr (CCZ37_09880, A0A223MZ92)
  2-C-methyl-D-erythritol 4-phosphate + NADP(+) = 1-deoxy-D-xylulose 5-phosphate + NADPH + H(+) [RHEA:13717]
Step 2 of 6: 2-C-methyl-D-erythritol 4-phosphate cytidylyltransferase (EC 2.7.7.60). Genes: ispD (CCZ37_02175, A0A223MVC7)
  2-C-methyl-D-erythritol 4-phosphate + CTP + H(+) = 4-CDP-2-C-methyl-D-erythritol + diphosphate [RHEA:13429]
Step 3 of 6: 4-(cytidine 5'-diphospho)-2-C-methyl-D-erythritol kinase (EC 2.7.1.148). Genes: ispE (CCZ37_09475, A0A223MZ26)
  4-CDP-2-C-methyl-D-erythritol + ATP = 4-CDP-2-C-methyl-D-erythritol 2-phosphate + ADP + H(+) [RHEA:18437]
Step 4 of 6: 2-C-methyl-D-erythritol 2,4-cyclodiphosphate synthase (EC 4.6.1.12). Genes: ispF (CCZ37_02180, A0A223MV71)
  4-CDP-2-C-methyl-D-erythritol 2-phosphate = 2-C-methyl-D-erythritol 2,4-cyclic diphosphate + CMP [RHEA:23864]
Step 5 of 6: (E)-4-hydroxy-3-methylbut-2-enyl-diphosphate synthase (flavodoxin) (EC 1.17.7.3). Genes: ispG (CCZ37_03355, A0A223MVY0)
  (2E)-4-hydroxy-3-methylbut-2-enyl diphosphate + oxidized [flavodoxin] + H2O + 2 H(+) = 2-C-methyl-D-erythritol 2,4-cyclic diphosphate + reduced [flavodoxin] [RHEA:43604]
Step 6 of 6: 4-hydroxy-3-methylbut-2-enyl diphosphate reductase (EC 1.17.7.4). Genes: ispH (CCZ37_03020, A0A223MVS0)
  dimethylallyl diphosphate + 2 oxidized [2Fe-2S]-[ferredoxin] + H2O = (2E)-4-hydroxy-3-methylbut-2-enyl diphosphate + 2 reduced [2Fe-2S]-[ferredoxin] + 2 H(+) [RHEA:24825]
  isopentenyl diphosphate + 2 oxidized [2Fe-2S]-[ferredoxin] + H2O = (2E)-4-hydroxy-3-methylbut-2-enyl diphosphate + 2 reduced [2Fe-2S]-[ferredoxin] + 2 H(+) [RHEA:24488]

Pathway: isopentenyl diphosphate biosynthesis via DXP pathway (isoprenoid biosynthesis) in Vibrio qinghaiensis.
